Organism: Brassica oleracea
Source: MapMan bin assignment (PLAZA 5.0)

Genes assigned to this bin (2):
- BolC7t46672H
- BolC8t51590H

MapMan bin: Cell wall organisation > hemicellulose > heteromannan > biosynthesis > galactoglucomannan galactosyltransferase (MUCI10)
Identifier: 21.2.3.1.3
Parent bin: Cell wall organisation > hemicellulose > heteromannan > biosynthesis
